Regulon: 676782186 targets
Species: Sisymbrium irio
Database: PlantRegMap
Method: promoter scan with the factor's binding motif, no further support

Genes with the motif in their promoter (54):
676696282, 676697712, 676706502, 676710016, 676711334, 676712120, 676713126, 676714484, 676717488, 676717914, 676718816, 676720012, 676720248, 676722974, 676724534, 676725876, 676730076, 676733106, 676733610, 676735890, 676737024, 676737026, 676737518, 676738442, 676740188,
676740244, 676744348, 676748828, 676749012, 676750978, 676751426, 676751928, 676753494, 676756876, 676758064, 676759944, 676760312, 676760996, 676762064, 676762622, 676767198, 676768294, 676771692, 676772508, 676773574, 676777362, 676783214, 676783476, 676786546, 676786714,
676786926, 676788288, 676791956, 676793342
